Organism: Oropetium thomaeum
Source: MapMan bin assignment (PLAZA 5.0)

Genes assigned to this bin (1):
- Ot_Chr1_gn30706

MapMan bin: Protein biosynthesis > ribosome biogenesis > rRNA biosynthesis > post-transcriptional rRNA modification > methylation > rRNA guanosine methyltransferase (RID2/Bud23/WBSCR22)
Identifier: 17.1.1.2.1.4
Parent bin: Protein biosynthesis > ribosome biogenesis > rRNA biosynthesis > post-transcriptional rRNA modification > methylation
